Organism: Mycobacterium aquaticum. Proteins placed by automatic annotation (unreviewed entries).

Other members. Genes: BST13_08615 (A0A1X0B4D6)

Pathway: sucrose metabolism (glycan biosynthesis) in Mycobacterium aquaticum.
